A KEGG organism pathway
Organism: Streptococcus tangpeifui (Prokaryotes > Bacteria > Bacilli > Streptococcus)
Genes are placed on KEGG's reference pathway by orthology. The organism may not use every step.
Only part of this genome's gene assignments is listed here.

[Reaction sequence 1 (genes listed for only part of it)]
1. UDP => dUDP. dUDP + Thioredoxin disulfide + H2O <=> Thioredoxin + UDP (R02018, EC 1.17.4.1). Catalysed by ribonucleoside-diphosphate reductase alpha chain: nrdE (ACFSN5_07070); ribonucleoside-diphosphate reductase beta chain: nrdF (ACFSN5_07075).
2. dUDP <=> dUTP. ATP + dUDP <=> ADP + dUTP (R02331, EC 2.7.4.6). Catalysed by nucleoside-diphosphate kinase: ndk (ACFSN5_03555).
3. dUTP => dUMP. Reaction R02100.
4. dUMP => dTMP. dUMP + 5,10-Methylenetetrahydrofolate <=> Dihydrofolate + dTMP (R02101, EC 2.1.1.45). Catalysed by thymidylate synthase: ACFSN5_04450.
5. dTMP => dTDP. ATP + dTMP <=> ADP + dTDP (R02094, EC 2.7.4.9). Catalysed by dTMP kinase: tmk (ACFSN5_02270).
6. dTDP <=> dTTP. ATP + dTDP <=> ADP + dTTP (R02093, EC 2.7.4.6). Catalysed by nucleoside-diphosphate kinase: ndk.

[Reaction sequence 2]
1. ADP => dADP. dADP + Thioredoxin disulfide + H2O <=> Thioredoxin + ADP (R02017, EC 1.17.4.1). Catalysed by ribonucleoside-diphosphate reductase alpha chain: nrdE; ribonucleoside-diphosphate reductase beta chain: nrdF.
2. dADP => dATP. ATP + dADP <=> ADP + dATP (R01137, EC 2.7.4.6). Catalysed by nucleoside-diphosphate kinase: ndk.
3. New starting compound: GDP => dGDP. dGDP + Thioredoxin disulfide + H2O <=> GDP + Thioredoxin (R02019, EC 1.17.4.1). Catalysed by ribonucleoside-diphosphate reductase alpha chain: nrdE; ribonucleoside-diphosphate reductase beta chain: nrdF.
4. dGDP => dGTP. ATP + dGDP <=> ADP + dGTP (R01857, EC 2.7.4.6). Catalysed by nucleoside-diphosphate kinase: ndk.
5. New starting compound: CDP => dCDP. dCDP + Thioredoxin disulfide + H2O <=> Thioredoxin + CDP (R02024, EC 1.17.4.1). Catalysed by ribonucleoside-diphosphate reductase alpha chain: nrdE; ribonucleoside-diphosphate reductase beta chain: nrdF.
6. dCDP <=> dCTP. ATP + dCDP <=> ADP + dCTP (R02326, EC 2.7.4.6). Catalysed by nucleoside-diphosphate kinase: ndk.
7. New starting compound: UDP => dUDP. Reaction R02018 (nrdE, nrdF), as in step 1 of reaction sequence 1.
8. dUDP <=> dUTP. Reaction R02331 (ndk), as in step 2 of reaction sequence 1.

[Reaction sequence 3 (genes listed for only part of it)]
1. UMP <=> UDP. ATP + UMP <=> ADP + UDP (R00158, EC 2.7.4.22). Catalysed by uridylate kinase: pyrH (ACFSN5_02410).
2. UDP <=> UTP. ATP + UDP <=> ADP + UTP (R00156, EC 2.7.4.6). Catalysed by nucleoside-diphosphate kinase: ndk.
3. UTP => CTP. Reaction R00571 or R00573.
4. CTP <=> CDP. ATP + CDP <=> ADP + CTP (R00570, EC 2.7.4.6). Catalysed by nucleoside-diphosphate kinase: ndk.

[Further reactions]
- L-Glutamine => Carbamoyl phosphate. 2 ATP + L-Glutamine + HCO3- + H2O <=> 2 ADP + Orthophosphate + L-Glutamate + Carbamoyl phosphate (R00575, EC 6.3.5.5). Catalysed by carbamoyl-phosphate synthase large subunit: carB (ACFSN5_05570).
- (S)-Dihydroorotate <=> Orotate. (S)-Dihydroorotate + NAD+ <=> Orotate + H+ + NADH (R01869, EC 1.3.1.14). Catalysed by dihydroorotate dehydrogenase electron transfer subunit: ACFSN5_06605.
- Orotate + 5-Phospho-alpha-D-ribose 1-diphosphate <=> Orotidine 5'-phosphate. Orotidine 5'-phosphate + Diphosphate <=> Orotate + 5-Phospho-alpha-D-ribose 1-diphosphate (R01870, EC 2.4.2.10). Catalysed by orotate phosphoribosyltransferase: pyrE (ACFSN5_06590).
- Orotidine 5'-phosphate => UMP. Orotidine 5'-phosphate <=> UMP + CO2 (R00965, EC 4.1.1.23). Catalysed by orotidine-5'-phosphate decarboxylase: pyrF (ACFSN5_06595).
- Uracil => UMP. UMP + Diphosphate <=> Uracil + 5-Phospho-alpha-D-ribose 1-diphosphate (R00966, EC 2.4.2.9). Catalysed by uracil phosphoribosyltransferase: upp (ACFSN5_08595); pyrimidine operon attenuation protein / uracil phosphoribosyltransferase: pyrR (ACFSN5_05590).
- UMP => Uridine. UMP + H2O <=> Uridine + Orthophosphate (R00963, EC 3.1.3.-). Catalysed by pyrimidine 5'-nucleotidase: ACFSN5_05055.
- Uridine => UMP. ATP + Uridine <=> ADP + UMP (R00964, EC 2.7.1.48). Catalysed by uridine kinase: udk (ACFSN5_06020).
- Uridine => UMP. UTP + Uridine <=> UDP + UMP (R00967). Catalysed by uridine kinase: udk.
- Uridine => UMP. GTP + Uridine <=> GDP + UMP (R00968, EC 2.7.1.48). Catalysed by uridine kinase: udk.
- Uridine => UMP. ITP + Uridine <=> IDP + UMP (R00970). Catalysed by uridine kinase: udk.
- Uridine => UMP. dGTP + Uridine <=> dGDP + UMP (R01880). Catalysed by uridine kinase: udk.
- Uridine => UMP. dTTP + Uridine <=> dTDP + UMP (R02097). Catalysed by uridine kinase: udk.
- Uridine => UMP. dCTP + Uridine <=> dCDP + UMP (R02327). Catalysed by uridine kinase: udk.
- Uridine => UMP. dUTP + Uridine <=> dUDP + UMP (R02332). Catalysed by uridine kinase: udk.
- dUMP => dUDP. ATP + dUMP <=> ADP + dUDP (R02098, EC 2.7.4.9). Catalysed by dTMP kinase: tmk.
- dUMP => Deoxyuridine. dUMP + H2O <=> Deoxyuridine + Orthophosphate (R02102, EC 3.1.3.-). Catalysed by pyrimidine 5'-nucleotidase: ACFSN5_05055.
- dTMP => Thymidine. dTMP + H2O <=> Thymidine + Orthophosphate (R01569, EC 3.1.3.-). Catalysed by pyrimidine 5'-nucleotidase: ACFSN5_05055.
- UTP => dUTP. UTP + Formate <=> dUTP + CO2 + H2O (R11635, EC 1.1.98.6). Catalysed by ribonucleoside-triphosphate reductase (formate): nrdD (ACFSN5_09985).
- Cytidine => CMP. ATP + Cytidine <=> ADP + CMP (R00513, EC 2.7.1.48). Catalysed by uridine kinase: udk.
- CMP => Cytidine. CMP + H2O <=> Cytidine + Orthophosphate (R00511, EC 3.1.3.-). Catalysed by pyrimidine 5'-nucleotidase: ACFSN5_05055.
- Cytidine => CMP. UTP + Cytidine <=> UDP + CMP (R00516). Catalysed by uridine kinase: udk.
- CMP <=> CDP. ATP + CMP <=> ADP + CDP (R00512, EC 2.7.4.25). Catalysed by CMP/dCMP kinase: cmk (ACFSN5_03585).
- dCMP => Deoxycytidine. dCMP + H2O <=> Deoxycytidine + Orthophosphate (R01664, EC 3.1.3.-). Catalysed by pyrimidine 5'-nucleotidase: ACFSN5_05055.
- dCMP <=> dCDP. ATP + dCMP <=> ADP + dCDP (R01665, EC 2.7.4.25). Catalysed by CMP/dCMP kinase: cmk.
- 2'-Deoxy-5-hydroxymethylcytidine-5'-diphosphate => 2'-Deoxy-5-hydroxymethylcytidine-5'-triphosphate. 2'-Deoxy-5-hydroxymethylcytidine-5'-diphosphate + ATP <=> 2'-Deoxy-5-hydroxymethylcytidine-5'-triphosphate + ADP (R00139, EC 2.7.4.6). Catalysed by nucleoside-diphosphate kinase: ndk.
- Cytidine => CMP. GTP + Cytidine <=> GDP + CMP (R00517, EC 2.7.1.48). Catalysed by uridine kinase: udk.
- Cytidine => CMP. dATP + Cytidine <=> dADP + CMP (R01548). Catalysed by uridine kinase: udk.
- Cytidine => CMP. dGTP + Cytidine <=> dGDP + CMP (R02091). Catalysed by uridine kinase: udk.
- Cytidine => CMP. dCTP + Cytidine <=> dCDP + CMP (R02371). Catalysed by uridine kinase: udk.
- Cytidine => CMP. dUTP + Cytidine <=> dUDP + CMP (R02372). Catalysed by uridine kinase: udk.
- CTP => dCTP. CTP + Formate <=> dCTP + CO2 + H2O (R11636, EC 1.1.98.6). Catalysed by ribonucleoside-triphosphate reductase (formate): nrdD.

This pathway is Pyrimidine metabolism - Streptococcus tangpeifui.
KEGG pathway stag00240
Class: Metabolism > Nucleotide metabolism

[Modules complete in this genome]
- Deoxyribonucleotide biosynthesis, ADP/GDP/CDP/UDP => dATP/dGTP/dCTP/dUTP (M00053)
- Pyrimidine deoxyribonucleotide biosynthesis, UDP => dTTP (M00938)
